Cysteine and methionine metabolism in unclassified Lachnospiraceae (metagenomic species pangenome msp_0550)
Subsystem of Gut microbiome atlas model msp_0550, a genome-scale metabolic model of unclassified Lachnospiraceae (metagenomic species pangenome msp_0550). It holds 30 reactions.
The model file names no subsystems; reactions are grouped by the subsystem or pathway that their identifiers have in BiGG, VMH, KEGG or MetaCyc, so a group may be only a fragment of its pathway.

- Acetyl-CoA + L-Serine => CoA + O-Acetyl-L-serine in the cytosol. serine O-acetyltransferase (EC 2.3.1.30), no gene assigned.
- H2S + O-Acetyl-L-serine => Acetate + H+ + L-Cysteine in the cytosol. O3-Acetyl-L-serine acetate-lyase (adding hydrogen sulfide) (EC 2.5.1.47, 2.5.1.65, 4.2.99.8), no gene assigned.
- H2O + L-Cysteine => NH3 + Pyruvate + H2S in the cytosol. L-Cysteine L-homocysteine-lyase (deaminating) (EC 4.1.99.1, 4.4.1.1, 4.4.1.8), no gene assigned.
- H2O + L-Cystine <=> NH3 + Pyruvate + Thiocysteine in the cytosol. L-Cystine Lysteine-lyase (deaminating) (EC 4.4.1.1, 4.4.1.8), no gene assigned.
- H2S + O-Acetyl-L-homoserine => Acetate + H+ + Homocysteine in the cytosol. O-Acetyl-L-homoserine acetate-lyase (adding methanethiol) (EC 2.5.1.49, 4.2.99.8, 4.2.99.10), no gene assigned.
- 5-Methyltetrahydrofolate + Homocysteine => L-Methionine + Tetrahydrofolate in the cytosol. 5-Methyltetrahydrofolate:L-homocysteine S-methyltransferase (EC 2.1.1.13, 2.1.1.14), no gene assigned.
- H2O + ATP + L-Methionine <=> Phosphate + PPi + S-Adenosyl-L-methionine in the cytosol. ATP:L-methione S-adenosyltransferase (EC 2.5.1.6), no gene assigned.
- S-Adenosyl-L-methionine + H+ => CO2 + S-Adenosylmethioninamine in the cytosol. S-Adenosyl-L-methionine carboxy-lyase (EC 4.1.1.50), no gene assigned.
- Putrescine + S-Adenosylmethioninamine => H+ + 5-Methylthioadenosine + Spermidine in the cytosol. S-Adenosylmethioninamine:putrescine 3-aminopropyltransferase (EC 2.5.1.16), no gene assigned.
- H2O + 5-Methylthioadenosine <=> Adenine + 5-Methylthio-D-ribose in the cytosol. Methylthioadenosine methylthioribohydrolase (EC 3.2.2.16, 3.2.2.9), no gene assigned.
- H2O + S-Adenosyl-homocysteine <=> Adenine + S-Ribosylhomocysteine in the cytosol. S-Adenosyl-L-homocysteine homocysteinylribohydrolase (EC 3.2.2.9), no gene assigned.
- Phosphate + H+ + 5-Methylthioadenosine <=> Adenine + methylthioribose-1-phosphate in the cytosol. 5'-Methylthioadenosine:orthophosphate (EC 2.4.2.28), no gene assigned.
- methylthioribose-1-phosphate <=> methylthioribulose-1-phosphate in the cytosol. 5-Methylthio-5-deoxy-D-ribose-1-phosphate ketol-isomerase (EC 5.3.1.23), no gene assigned.
- methylthioribulose-1-phosphate => H2O + 2,3-diketo5-methylthio-1-phosphopentane in the cytosol. S-Methyl-5-thio-D-ribulose-1-phosphate hydro-lyase (EC 4.2.1.109), no gene assigned.
- 2,3-diketo5-methylthio-1-phosphopentane <=> H+ + 2-Hydroxy-3-keto-5-methylthiopentenyl-1-phosphate in the cytosol. 2,3-diketo-5-methylthiopentyl-1-phosphate enolase (EC 3.1.3.77), no gene assigned.
- H2O + 2-Hydroxy-3-keto-5-methylthiopentenyl-1-phosphate => Phosphate + H+ + 1,2-dihydroxy-3-keto-5-methylthiopentene in the cytosol. 2-hydroxy-3-keto-5-methylthiopentenyl-1-phosphate phophatase (EC 3.1.3.77), no gene assigned.
- O2 + 1,2-dihydroxy-3-keto-5-methylthiopentene => Formate + H+ + 4-methylthio 2-oxobutyrate in the cytosol. 1,2-dihydroxy-5-(methylthio)pent-1-en-3-one:oxygen oxidoreductase (EC 1.13.11.54), no gene assigned.
- L-Glutamate + 4-methylthio 2-oxobutyrate <=> 2-Oxoglutarate + L-Methionine in the cytosol. 2-keto-4-methylthiobutyrate transamination (EC 2.6.1.5, 2.6.1.57), no gene assigned.
- 2-Oxoglutarate + L-Cysteine <=> L-Glutamate + Mercaptopyruvate in the cytosol. L-Cysteine:2-oxoglutarate aminotransferase (EC 2.6.1.3, 2.6.1.1), no gene assigned.
- 2-Oxoglutarate + L-Cysteate <=> L-Glutamate + 3-Sulfopyruvate in the cytosol. L-Cysteate:2-oxoglutarate aminotransferase (EC 2.6.1.1), no gene assigned.
- L-Glutamate + 3-Sulfinopyruvate => 2-Oxoglutarate + 3-Sulfinoalanine in the cytosol. 3-Sulfino-L-alanine:2-oxoglutarate aminotransferase (EC 2.6.1.1), no gene assigned.
- NADH + H+ + Mercaptopyruvate => NAD + 3-Mercaptolactate in the cytosol. 3-Mercaptolactate:NAD+ oxidoreductase (EC 1.1.1.27), no gene assigned.
- S-Adenosyl-L-methionine + DNA cytosine => S-Adenosyl-homocysteine + H+ + DNA 5-methylcytosine in the cytosol. S-Adenosyl-L-methionine:DNA (cytosine-5-)-methyltransferase (EC 2.1.1.37), no gene assigned.
- L-Serine <=> H2O + Dehydroalanine in the cytosol. L-Serine hydro-lyase (deaminating) (EC 4.3.1.17), no gene assigned.
- Acetyl-CoA + L-Homoserine => CoA + O-Acetyl-L-homoserine in the cytosol. Acetyl-CoA:L-homoserine O-acetyltransferase (EC 2.3.1.31), no gene assigned.
- H2S2O3 + O-Acetyl-L-homoserine + trdrd => Acetate + Sulfite + Homocysteine + trdox in the cytosol. O-Acetyl-L-homoserine acetate-lyase (adding methanethiol) (EC 2.5.1.49), no gene assigned.
- Succinyl-CoA + L-Homoserine => CoA + O-Succinyl-L-homoserine in the cytosol. Succinyl-CoA:L-homoserine O-succinyltransferase (EC 2.3.1.46), no gene assigned.
- H2O + D-Cysteine => NH3 + Pyruvate + H2S in the cytosol. D-Cysteine sulfide-lyase (deaminating) (EC 4.4.1.15), no gene assigned.
- L-Methionine S-oxide + trdrd => H2O + L-Methionine + trdox in the cytosol. L-methionine:oxidized-thioredoxin S-oxidoreductase (EC 1.8.4.13, 1.8.4.14), no gene assigned.
- H2O + L-Cysteate => NH3 + Pyruvate + Sulfite in the cytosol. L-cysteate bisulfite-lyase (deaminating) (EC 4.4.1.25), no gene assigned.